Organism: Cytobacillus horneckiae. Proteins placed by automatic annotation (unreviewed entries).

Sub-pathway: heme O from protoheme
Step 1 of 1: heme o synthase (EC 2.5.1.141). Genes: ctaB (CWS20_05620, A0A2N0ZKF1), ctaB (CWS20_01520, A0A2N0ZMV7)
  heme b + (2E,6E)-farnesyl diphosphate + H2O = Fe(II)-heme o + diphosphate [RHEA:28070]

Pathway: heme O biosynthesis (porphyrin-containing compound metabolism) in Cytobacillus horneckiae.
